UDP-alpha-D-glucuronate biosynthesis in Microbacterium azadirachtae

Class: Nucleotide-sugar biosynthesis. Proteins placed by automatic annotation (unreviewed entries).

Sub-pathway: UDP-alpha-D-glucuronate from UDP-alpha-D-glucose
Step 1 of 1: UDP-glucose 6-dehydrogenase (EC 1.1.1.22). Genes: tuaD (RL72_01167, A0A0F0KYL0), tuaD (RS86_00950, A0A0F0LP42)
  UDP-alpha-D-glucose + 2 NAD(+) + H2O = UDP-alpha-D-glucuronate + 2 NADH + 3 H(+) [RHEA:23596]
